Cysteine and methionine metabolism - Alkalicella caledoniensis
KEGG pathway acae00270
Organism: Alkalicella caledoniensis (Prokaryotes > Bacteria > Clostridia > Alkalicella)
Projected from a reference pathway through KEGG orthologs, so not all of it need apply to this organism.
Class: Metabolism > Amino acid metabolism

Cysteine and methionine are sulfur-containing amino acids. Cysteine is synthesized from serine through different pathways in different organism groups. In bacteria and plants, cysteine is converted from serine (via acetylserine) by transfer of hydrogen sulfide. In animals, methionine-derived homocysteine is used as sulfur source and its condensation product with serine (cystathionine) is converted to cysteine. Cysteine is metabolized to pyruvate in multiple routes. Methionine is an essential amino acid, which animals cannot synthesize. In bacteria and plants, methionine is synthesized from aspartate. S-Adenosylmethionine (SAM), synthesized from methionine and ATP, is a methyl group donor in many important transfer reactions including DNA methylation for regulation of gene expression. SAM may also be used to regenerate methionine in the methionine salvage pathway.

Cysteine biosynthesis, serine => cysteine (module M00021, complete in this genome)
1) L-Serine <=> O-Acetyl-L-serine. L-Serine + Acetyl-CoA <=> O-Acetyl-L-serine + CoA (R00586, EC 2.3.1.30). Catalysed by serine O-acetyltransferase: cysE (HYG86_08440).
2) O-Acetyl-L-serine + Hydrogen sulfide => L-Cysteine. O-Acetyl-L-serine + Hydrogen sulfide <=> L-Cysteine + Acetate (R00897, EC 2.5.1.47). Catalysed by cysteine synthase: cysK (HYG86_16685), HYG86_02775.

Cysteine biosynthesis, methionine => cysteine (module M00609, partly present)
1) L-Methionine => S-Adenosyl-L-methionine. Orthophosphate + Diphosphate + S-Adenosyl-L-methionine <=> ATP + L-Methionine + H2O (R00177, EC 2.5.1.6). Catalysed by S-adenosylmethionine synthetase: HYG86_04735, HYG86_06725, HYG86_00480.
2) S-Adenosyl-L-methionine <=> S-Adenosyl-L-homocysteine (R10404, EC 2.1.1.-). Catalysed by putative AdoMet-dependent methyltransferase: HYG86_02790.
3) S-Adenosyl-L-homocysteine => S-Ribosyl-L-homocysteine. S-Adenosyl-L-homocysteine + H2O <=> S-Ribosyl-L-homocysteine + Adenine (R00194, EC 3.2.2.9). Catalysed by adenosylhomocysteine nucleosidase: HYG86_05915, HYG86_06990.
4) S-Ribosyl-L-homocysteine => L-Homocysteine. S-Ribosyl-L-homocysteine <=> (S)-4,5-Dihydroxypentane-2,3-dione + L-Homocysteine (R01291, EC 4.4.1.21). Catalysed by S-ribosylhomocysteine lyase: HYG86_16600, HYG86_02785.
5) L-Homocysteine => L-Cystathionine. Reaction R10305. No gene is listed for this step.
6) L-Cystathionine <=> L-Cysteine. L-Cystathionine + H2O <=> L-Cysteine + Ammonia + 2-Oxobutanoate (R01001, EC 4.4.1.1). Catalysed by cystathionine gamma-lyase / homocysteine desulfhydrase: HYG86_02780.

Further reactions
- S-Adenosyl-L-methionine => S-Adenosylmethioninamine. S-Adenosyl-L-methionine + H+ <=> S-Adenosylmethioninamine + CO2 (R00178, EC 4.1.1.50). Catalysed by S-adenosylmethionine decarboxylase: speD (HYG86_15335), speD (HYG86_15355).
- S-Adenosylmethioninamine => 5'-Methylthioadenosine. S-Adenosylmethioninamine + Putrescine <=> 5'-Methylthioadenosine + Spermidine (R01920, EC 2.5.1.16). Catalysed by spermidine synthase: speE (HYG86_10270), speE (HYG86_01775).
- 5'-Methylthioadenosine => 5-Methylthio-D-ribose. 5'-Methylthioadenosine + H2O <=> Adenine + 5-Methylthio-D-ribose (R01401, EC 3.2.2.9). Catalysed by adenosylhomocysteine nucleosidase: HYG86_05915, HYG86_06990.
- 5-Methylthio-D-ribose => S-Methyl-5-thio-D-ribose 1-phosphate. ATP + 5-Methylthio-D-ribose <=> ADP + S-Methyl-5-thio-D-ribose 1-phosphate (R04143, EC 2.7.1.100). Catalysed by 5-methylthioribose kinase: mtnK (HYG86_14115).
- 5'-Methylthioadenosine => S-Methyl-5-thio-D-ribose 1-phosphate. 5'-Methylthioadenosine + Orthophosphate <=> Adenine + S-Methyl-5-thio-D-ribose 1-phosphate (R01402, EC 2.4.2.28). Catalysed by purine-nucleoside/S-methyl-5'-thioadenosine phosphorylase / adenosine deaminase: HYG86_10690.
- L-Aspartate => 4-Phospho-L-aspartate. ATP + L-Aspartate <=> ADP + 4-Phospho-L-aspartate (R00480, EC 2.7.2.4). Catalysed by aspartate kinase: dapG (HYG86_17695), HYG86_01035.
- 4-Phospho-L-aspartate => L-Aspartate 4-semialdehyde. L-Aspartate 4-semialdehyde + Orthophosphate + NADP+ <=> 4-Phospho-L-aspartate + NADPH + H+ (R02291, EC 1.2.1.11). Catalysed by aspartate-semialdehyde dehydrogenase: HYG86_17690, HYG86_01025.
- L-Cystathionine => L-Homocysteine. L-Cystathionine + H2O <=> L-Homocysteine + Ammonia + Pyruvate (R01286, EC 4.4.1.13). Catalysed by cysteine-S-conjugate beta-lyase: HYG86_05855, HYG86_14145, HYG86_15415.
- L-Methionine => Methanethiol. L-Methionine + H2O <=> Methanethiol + Ammonia + 2-Oxobutanoate (R00654, EC 4.4.1.11). Catalysed by methionine-gamma-lyase: megL (HYG86_05870), HYG86_07855, megL (HYG86_12475).
- Methanethiol => L-Methionine. O-Acetyl-L-homoserine + Methanethiol <=> L-Methionine + Acetate (R00651, EC 2.5.1.49). Catalysed by O-acetylhomoserine (thiol)-lyase: HYG86_13960.
- 5'-Methylthioadenosine => 5'-S-Methyl-5'-thioinosine. 5'-Methylthioadenosine + H2O <=> 5'-S-Methyl-5'-thioinosine + Ammonia (R09660, EC 3.5.4.31). Catalysed by 5-methylthioadenosine/S-adenosylhomocysteine deaminase: HYG86_07205.
- S-Inosyl-L-homocysteine => S-Adenosyl-L-homocysteine. S-Adenosyl-L-homocysteine + H2O <=> S-Inosyl-L-homocysteine + Ammonia (R00193, EC 3.5.4.28). Catalysed by 5-methylthioadenosine/S-adenosylhomocysteine deaminase: HYG86_07205.
- O-Acetyl-L-homoserine => L-Homocysteine. O-Acetyl-L-homoserine + Hydrogen sulfide <=> L-Homocysteine + Acetate (R01287, EC 2.5.1.49). Catalysed by O-acetylhomoserine (thiol)-lyase: HYG86_13960.
- O-Acetyl-L-homoserine => L-Homocysteine. O-Acetyl-L-homoserine + Thiosulfate + Thioredoxin + H+ <=> L-Homocysteine + Sulfite + Thioredoxin disulfide + Acetate (R02026). Catalysed by O-acetylhomoserine (thiol)-lyase: HYG86_13960.
- (S)-2-Aminobutanoate => gamma-L-Glutamyl-L-2-aminobutyrate. ATP + L-Glutamate + (S)-2-Aminobutanoate <=> ADP + Orthophosphate + gamma-L-Glutamyl-L-2-aminobutyrate (R10993, EC 6.3.2.2). Catalysed by glutamate---cysteine ligase: HYG86_04325.
- L-Cysteine <=> Pyruvate. L-Cysteine + H2O <=> Hydrogen sulfide + Pyruvate + Ammonia (R00782, EC 4.4.1.1, 4.4.1.13). Catalysed by cysteine-S-conjugate beta-lyase: HYG86_05855, HYG86_14145, HYG86_15415; cystathionine gamma-lyase / homocysteine desulfhydrase: HYG86_02780.
- D-Cysteine => Pyruvate. D-Cysteine + H2O <=> Hydrogen sulfide + Ammonia + Pyruvate (R01874, EC 4.4.1.15). Catalysed by D-cysteine desulfhydrase: HYG86_18080.
- L-Cystine => Thiocysteine. L-Cystine + H2O <=> Pyruvate + Ammonia + Thiocysteine (R02408, EC 4.4.1.1, 4.4.1.13). Catalysed by cysteine-S-conjugate beta-lyase: HYG86_05855, HYG86_14145, HYG86_15415; cystathionine gamma-lyase / homocysteine desulfhydrase: HYG86_02780.
- L-Serine => Dehydroalanine. L-Serine <=> Dehydroalanine + H2O (R00590, EC 4.3.1.17). Catalysed by L-serine dehydratase: HYG86_14500, sdaAB (HYG86_17070), sdaAA (HYG86_17075).
- O-Phospho-L-serine => L-Cysteine. O-Phospho-L-serine + Hydrogen sulfide <=> L-Cysteine + Orthophosphate (R07274, EC 2.5.1.47). Catalysed by cysteine synthase: cysK, HYG86_02775.

Modules complete in this genome
- Cysteine biosynthesis, serine => cysteine (M00021)
